Divinyl ether biosynthesis II (13-LOX)

Organism: Ficus carica
Source: Plant Reactome R-FCR-1119566; GO: ether biosynthetic process (GO:1901503)

Inferred computationally, by protein orthology, from the curated rice pathway; names of forms and residue numbers follow that pathway's proteins.

Part of: Secondary metabolism

Steps:

(1) Lipoxygenase
Reaction: LINA + O2 => 13-HPOD
Takes place in: cytosol
Where:
  LINA = linoleic acid
  13-HPOD = 13(S)-HPODE